# Nicotinate and nicotinamide metabolism - Flavobacterium pallidum
KEGG pathway fpal00760
Organism: Flavobacterium pallidum (Prokaryotes > Bacteria > Bacteroidota > Flavobacterium)
The steps and any description are KEGG's general ones. This genome's genes are matched to them by orthology.
Class: Metabolism > Metabolism of cofactors and vitamins

[NAD biosynthesis, aspartate => quinolinate => NAD (module M00115, partly present)]
(1) L-Aspartate => Iminoaspartate. Reaction R00481 or R07410 or R07407. No gene is listed for this step.
(2) Iminoaspartate => Quinolinate. Reaction R04292. No gene is listed for this step.
(3) Quinolinate => Nicotinate D-ribonucleotide. Nicotinate D-ribonucleotide + Diphosphate + CO2 <=> Quinolinate + 5-Phospho-alpha-D-ribose 1-diphosphate (R03348, EC 2.4.2.19). Catalysed by nicotinate-nucleotide pyrophosphorylase (carboxylating): nadC (HYN49_14310).
(4) Nicotinate D-ribonucleotide <=> Deamino-NAD+. ATP + Nicotinate D-ribonucleotide <=> Diphosphate + Deamino-NAD+ (R03005, EC 2.7.7.18). Catalysed by nicotinate-nucleotide adenylyltransferase: HYN49_03015.
(5) Deamino-NAD+ => NAD+. ATP + Deamino-NAD+ + Ammonia <=> AMP + Diphosphate + NAD+ (R00189, EC 6.3.1.5). Catalysed by NAD+ synthase: nadE (HYN49_01430).

[Further reactions]
Maleic acid <=> Fumarate (R01087, EC 5.2.1.1). Catalysed by maleate isomerase: HYN49_11365.
Succinate semialdehyde => Succinate. Succinate semialdehyde + NAD+ + H2O <=> Succinate + NADH + H+ (R00713, EC 1.2.1.16). Catalysed by succinate-semialdehyde dehydrogenase / glutarate-semialdehyde dehydrogenase: HYN49_10440.
Succinate semialdehyde => Succinate. Succinate semialdehyde + NADP+ + H2O <=> Succinate + NADPH + H+ (R00714, EC 1.2.1.16, 1.2.1.79). Catalysed by succinate-semialdehyde dehydrogenase / glutarate-semialdehyde dehydrogenase: HYN49_10440.
Nicotinate D-ribonucleotide => Nicotinate D-ribonucleoside. Nicotinate D-ribonucleotide + H2O <=> Nicotinate D-ribonucleoside + Orthophosphate (R03346, EC 3.1.3.5). Catalysed by 5'-nucleotidase: HYN49_14250; 5'/3'-nucleotidase: HYN49_05905.
Nicotinate D-ribonucleoside <=> Nicotinate. Nicotinate D-ribonucleoside + Orthophosphate <=> Nicotinate + alpha-D-Ribose 1-phosphate + H+ (R02295, EC 2.4.2.1). Catalysed by purine-nucleoside phosphorylase: HYN49_07480.
Nicotinamide D-ribonucleotide <=> NAD+. ATP + Nicotinamide D-ribonucleotide <=> Diphosphate + NAD+ (R00137, EC 2.7.7.18). Catalysed by nicotinate-nucleotide adenylyltransferase: HYN49_03015.
NAD+ => NADP+. ATP + NAD+ <=> ADP + NADP+ (R00104, EC 2.7.1.23). Catalysed by NAD+ kinase: HYN49_01825.
NAD+ => Nicotinamide. NAD+ + Histone N6-acetyl-L-lysine + H2O <=> Nicotinamide + Histone-L-lysine + O-Acetyl-ADP-ribose + H+ (R10633, EC 2.3.1.286). Catalysed by NAD-dependent protein deacetylase/lipoamidase: HYN49_09795.
NAD+ => Nicotinamide. NAD+ + Protein N6-acetyl-L-lysine + H2O <=> Nicotinamide + Protein lysine + O-Acetyl-ADP-ribose + H+ (R10634, EC 2.3.1.286). Catalysed by NAD-dependent protein deacetylase/lipoamidase: HYN49_09795.
Nicotinamide D-ribonucleotide => Nicotinamide-beta-riboside. Nicotinamide D-ribonucleotide + H2O <=> Nicotinamide-beta-riboside + Orthophosphate (R02323, EC 3.1.3.5). Catalysed by 5'-nucleotidase: HYN49_14250; 5'/3'-nucleotidase: HYN49_05905.
Nicotinamide-beta-riboside <=> Nicotinamide. Nicotinamide-beta-riboside + Orthophosphate <=> Nicotinamide + alpha-D-Ribose 1-phosphate (R02294, EC 2.4.2.1). Catalysed by purine-nucleoside phosphorylase: HYN49_07480.
